Lipoprotein biosynthesis (signal peptide cleavage) in Planotetraspora phitsanulokensis

Class: Protein modification. Proteins placed by automatic annotation (unreviewed entries).

Other members. Genes: lspA (Pph01_04020, A0A8J3U3G6)
